Organism: Dioscorea dumetorum
Source: MapMan bin assignment (PLAZA 5.0)

Genes assigned to this bin (1):
- DDU469G0023

MapMan bin: RNA processing > messenger ribonucleoparticle (mRNP) export > TREX/THO mRNP trafficking complex > THO subcomplex > component THOC7
Identifier: 16.10.1.1.6
Parent bin: RNA processing > messenger ribonucleoparticle (mRNP) export > TREX/THO mRNP trafficking complex > THO subcomplex
